Lipid metabolism > lipid degradation > fatty acid degradation > core beta-oxidation > 3-ketoacyl-CoA thiolase (KAT)
Setaria viridis, MapMan bin assignment (PLAZA 5.0)

Identifier: 5.7.3.2.3
Parent bin: Lipid metabolism > lipid degradation > fatty acid degradation > core beta-oxidation

Genes assigned to this bin (2):
- LOC117840324 (3-ketoacyl-CoA thiolase 2, peroxisomal)
- LOC117841576 (3-ketoacyl-CoA thiolase 2, peroxisomal)
